Pathway: atenolol pharmacodynamics pathway
Species: Ictidomys tridecemlineatus
Database: Rat Genome Database Pathway Ontology annotations
Description: The pathway of atenolol-target interaction and of the biochemical or physiological responses to drug. The drug is a selective antagonist of beta adrenergic type 1 receptor. Genetic variations can cause differences in the response of the organism to the drug.
Identifier: PW:0002232
Parent terms: is a atenolol drug pathway
Evidence codes: ISO sequence orthology

Genes annotated directly: ISO from SMPDB (59):
- Abcc8 (ATP binding cassette subfamily C member 8)
- Abcc9 (ATP binding cassette subfamily C member 9)
- Adrb1 (adrenoceptor beta 1)
- Agtr1 (angiotensin II receptor type 1)
- Atp1a1 (ATPase Na+/K+ transporting subunit alpha 1)
- Atp1a3 (ATPase Na+/K+ transporting subunit alpha 3)
- Atp1b1 (ATPase Na+/K+ transporting subunit beta 1)
- Atp1b2 (ATPase Na+/K+ transporting subunit beta 2)
- Atp1b3 (ATPase Na+/K+ transporting subunit beta 3)
- Atp1b4 (ATPase Na+/K+ transporting family member beta 4)
- Atp2a2 (ATPase sarcoplasmic/endoplasmic reticulum Ca2+ transporting 2)
- Cacna1c (calcium voltage-gated channel subunit alpha1 C)
- Cacna1g (calcium voltage-gated channel subunit alpha1 G)
- Cacna1h (calcium voltage-gated channel subunit alpha1 H)
- Cacna2d2 (calcium voltage-gated channel auxiliary subunit alpha2delta 2)
- Cacnb1 (calcium voltage-gated channel auxiliary subunit beta 1)
- Calm1 (calmodulin 1)
- Chrm2 (cholinergic receptor muscarinic 2)
- Dlg1 (discs large MAGUK scaffold protein 1)
- Fxyd2 (FXYD domain containing ion transport regulator 2)
- Hcn4 (hyperpolarization activated cyclic nucleotide gated potassium channel 4)
- Itpr1 (inositol 1,4,5-trisphosphate receptor type 1)
- Kcna5 (potassium voltage-gated channel subfamily A member 5)
- Kcnd3 (potassium voltage-gated channel subfamily D member 3)
- Kcne1 (potassium voltage-gated channel subfamily E regulatory subunit 1)
- Kcne2 (potassium voltage-gated channel subfamily E regulatory subunit 2)
- Kcnh2 (potassium voltage-gated channel subfamily H member 2)
- Kcnip2 (potassium voltage-gated channel interacting protein 2)
- Kcnj11 (potassium inwardly rectifying channel subfamily J member 11)
- Kcnj2 (potassium inwardly rectifying channel subfamily J member 2)
- Kcnj3 (potassium inwardly rectifying channel subfamily J member 3)
- Kcnj4 (potassium inwardly rectifying channel subfamily J member 4)
- Kcnj5 (potassium inwardly rectifying channel subfamily J member 5)
- Kcnj8 (potassium inwardly rectifying channel subfamily J member 8)
- Kcnk1 (potassium two pore domain channel subfamily K member 1)
- Kcnq1 (potassium voltage-gated channel subfamily Q member 1)
- LOC101966280 (sodium/potassium-transporting ATPase subunit alpha-4)
- LOC101966570 (sodium/potassium-transporting ATPase subunit alpha-2)
- Mylk (myosin light chain kinase)
- Plcb1 (phospholipase C beta 1)
- Pln (phospholamban)
- Prkaca (protein kinase cAMP-activated catalytic subunit alpha)
- Prkar1a (protein kinase cAMP-dependent type I regulatory subunit alpha)
- Ryr2 (ryanodine receptor 2)
- Scn5a (sodium voltage-gated channel alpha subunit 5)
- Slc8a1 (solute carrier family 8 member A1)
- Snta1 (syntrophin alpha 1)
- Sntb1 (syntrophin beta 1)
- Sntb2 (syntrophin beta 2)
- Tnnc1 (troponin C1, slow skeletal and cardiac type)
- Tnnc2 (troponin C2, fast skeletal type)
- Tnni1 (troponin I1, slow skeletal type)
- Tnni2 (troponin I2, fast skeletal type)
- Tnni3 (troponin I3, cardiac type)
- Tnnt1 (troponin T1, slow skeletal type)
- Tnnt2 (troponin T2, cardiac type)
- Tnnt3 (troponin T3, fast skeletal type)
- Tpm1 (tropomyosin 1)
- Tpm2 (tropomyosin 2)
